A KEGG organism pathway
Organism: Phyllopteryx taeniolatus (common seadragon) (Eukaryotes > Animals > Fishes > other Teleostei)
Projected from a reference pathway through KEGG orthologs, so not all of it need apply to this organism.

Reaction sequence 1:
(1) beta-D-Glucose 6-phosphate => D-Glucono-1,5-lactone 6-phosphate. beta-D-Glucose 6-phosphate + NADP+ <=> D-Glucono-1,5-lactone 6-phosphate + NADPH + H+ (R02736, EC 1.1.1.363, 1.1.1.49). Catalysed by glucose-6-phosphate 1-dehydrogenase: g6pd (133488010); hexose-6-phosphate dehydrogenase: h6pd (133483001). Alternatively: beta-D-Glucose 6-phosphate + NAD+ <=> D-Glucono-1,5-lactone 6-phosphate + NADH + H+ (R10907, EC 1.1.1.363). Catalysed by glucose-6-phosphate 1-dehydrogenase: g6pd.
(2) D-Glucono-1,5-lactone 6-phosphate => 6-Phospho-D-gluconate. D-Glucono-1,5-lactone 6-phosphate + H2O <=> 6-Phospho-D-gluconate (R02035, EC 3.1.1.31). Catalysed by 6-phosphogluconolactonase: pgls (133465970); hexose-6-phosphate dehydrogenase: h6pd.
(3) 6-Phospho-D-gluconate => D-Ribulose 5-phosphate. 6-Phospho-D-gluconate + NADP+ <=> D-Ribulose 5-phosphate + CO2 + NADPH + H+ (R01528, EC 1.1.1.44). Catalysed by 6-phosphogluconate dehydrogenase: pgd (133482178). Alternatively: 6-Phospho-D-gluconate + NAD+ <=> D-Ribulose 5-phosphate + CO2 + NADH + H+ (R10221, EC 1.1.1.343). Catalysed by 6-phosphogluconate dehydrogenase: pgd.
(4) D-Ribulose 5-phosphate <=> D-Xylulose 5-phosphate (R01529, EC 5.1.3.1). Catalysed by ribulose-phosphate 3-epimerase: rpe (133486334).
(5) From the product of step 3: D-Ribulose 5-phosphate <=> D-Ribose 5-phosphate. D-Ribose 5-phosphate <=> D-Ribulose 5-phosphate (R01056, EC 5.3.1.6). Catalysed by ribose 5-phosphate isomerase A: rpia (133488282).
(6) D-Ribose 5-phosphate + D-Xylulose 5-phosphate <=> Sedoheptulose 7-phosphate + D-Glyceraldehyde 3-phosphate. Sedoheptulose 7-phosphate + D-Glyceraldehyde 3-phosphate <=> D-Ribose 5-phosphate + D-Xylulose 5-phosphate (R01641, EC 2.2.1.1). Catalysed by transketolase: 133474494, tkta (133483955), tktb (133488369).
(7) Sedoheptulose 7-phosphate + D-Glyceraldehyde 3-phosphate <=> D-Erythrose 4-phosphate + D-Fructose 6-phosphate (R08575, EC 2.2.1.2). Catalysed by transaldolase: taldo1 (133471667).
(8) D-Erythrose 4-phosphate + D-Xylulose 5-phosphate <=> D-Fructose 6-phosphate + D-Glyceraldehyde 3-phosphate. D-Fructose 6-phosphate + D-Glyceraldehyde 3-phosphate <=> D-Erythrose 4-phosphate + D-Xylulose 5-phosphate (R01067, EC 2.2.1.1). Catalysed by transketolase: 133474494, tkta, tktb.
(9) D-Fructose 6-phosphate <=> alpha-D-Glucose 6-phosphate. alpha-D-Glucose 6-phosphate <=> D-Fructose 6-phosphate (R13199, EC 5.3.1.9). Catalysed by glucose-6-phosphate isomerase: gpib (133474143), gpia (133478722).
(10) alpha-D-Glucose 6-phosphate <=> beta-D-Glucose 6-phosphate (R02739, EC 5.3.1.9). Catalysed by glucose-6-phosphate isomerase: gpib, gpia.

Further reactions:
* D-Fructose 6-phosphate => D-Fructose 1,6-bisphosphate. ATP + D-Fructose 6-phosphate <=> ADP + D-Fructose 1,6-bisphosphate (R00756, EC 2.7.1.11). Catalysed by 6-phosphofructokinase 1: 133464942, pfkpa (133470220), pfkmb (133483977), pfkla (133486536), pfkpb (133488990).
* D-Fructose 1,6-bisphosphate <=> D-Glyceraldehyde 3-phosphate. D-Fructose 1,6-bisphosphate <=> Glycerone phosphate + D-Glyceraldehyde 3-phosphate (R01068, EC 4.1.2.13). Catalysed by fructose-bisphosphate aldolase, class I: 133465632, aldocb (133467127), aldoab (133469696), aldoca (133482636), aldob (133484496).
* D-Ribose 5-phosphate <=> 5-Phospho-alpha-D-ribose 1-diphosphate. ATP + D-Ribose 5-phosphate <=> AMP + 5-Phospho-alpha-D-ribose 1-diphosphate (R01049, EC 2.7.6.1). Catalysed by ribose-phosphate pyrophosphokinase: 133478309, 133484443.
* D-Fructose 1,6-bisphosphate => D-Fructose 6-phosphate. D-Fructose 1,6-bisphosphate + H2O <=> D-Fructose 6-phosphate + Orthophosphate (R00762, EC 3.1.3.11). Catalysed by fructose-1,6-bisphosphatase I: 133465100, 133474928, fbp2 (133474929).
* alpha-D-Glucose 6-phosphate <=> beta-D-Fructose 6-phosphate (R02740, EC 5.3.1.9). Catalysed by glucose-6-phosphate isomerase: gpib, gpia.
* D-Gluconic acid => 6-Phospho-D-gluconate. ATP + D-Gluconic acid <=> ADP + 6-Phospho-D-gluconate (R01737, EC 2.7.1.12). Catalysed by gluconokinase: 133475291.
* D-Glycerate => 2-Phospho-D-glycerate. D-Glycerate + ATP <=> 2-Phospho-D-glycerate + ADP (R08572, EC 2.7.1.165). Catalysed by glycerate 2-kinase: glyctk (133484235).
* D-Ribose <=> D-Ribose 5-phosphate. ATP + D-Ribose <=> ADP + D-Ribose 5-phosphate (R01051, EC 2.7.1.15). Catalysed by ribokinase: rbks (133487610).
* alpha-D-Ribose 1-phosphate <=> D-Ribose 5-phosphate (R01057, EC 5.4.2.2, 5.4.2.7). Catalysed by phosphoglucomutase: pgm1 (133480536), 133488433; phosphoglucomutase / phosphopentomutase: pgm2 (133477027).
* Sedoheptulose => Sedoheptulose 7-phosphate. ATP + Sedoheptulose <=> ADP + Sedoheptulose 7-phosphate (R01844, EC 2.7.1.14). Catalysed by sedoheptulokinase: shpk (133467563).
* 2-Deoxy-D-ribose 1-phosphate <=> 2-Deoxy-D-ribose 5-phosphate (R02749, EC 5.4.2.7). Catalysed by phosphoglucomutase / phosphopentomutase: pgm2.
* 2-Deoxy-D-ribose 5-phosphate <=> D-Glyceraldehyde 3-phosphate. 2-Deoxy-D-ribose 5-phosphate <=> D-Glyceraldehyde 3-phosphate + Acetaldehyde (R01066, EC 4.1.2.4). Catalysed by deoxyribose-phosphate aldolase: dera (133472093).
* Deoxyribose <=> 2-Deoxy-D-ribose 5-phosphate. 2-Deoxy-D-ribose 5-phosphate + ADP <=> Deoxyribose + ATP (R02750, EC 2.7.1.15). Catalysed by ribokinase: rbks.

This pathway is Pentose phosphate pathway - Phyllopteryx taeniolatus (common seadragon).
KEGG pathway ptao00030
Class: Metabolism > Carbohydrate metabolism

Modules complete in this genome:
* Pentose phosphate pathway (Pentose phosphate cycle) (M00004)
* PRPP biosynthesis, ribose-5P => PRPP (M00005)
* Pentose phosphate pathway, oxidative phase, glucose-6P => ribulose-5P (M00006)
* Pentose phosphate pathway, non-oxidative phase, fructose-6P => ribose-5P (M00007)
